Riboflavin metabolism in Mycosphaerella graminicola (strain CBS 115943 / IPO323)
Subsystem of Path2Models BMID000000142190, a genome-scale metabolic model of Mycosphaerella graminicola (strain CBS 115943 / IPO323). It holds 10 reactions and 8 genes.
The model assigns no subsystems; reactions are grouped by the KEGG pathway of their KEGG reaction, so a group may be only a fragment of its pathway. Arrows are two-way because the pipeline did not curate directions.

- H(+) + ATP + flavin mononucleotide ⇌ diphosphate(3-) + FAD in the intracellular. ATP:FMN adenylyltransferase (EC 2.7.7.2), encoded by MYCGRDRAFT_62649.
- 3 H2O + GTP ⇌ 2 H(+) + diphosphate(3-) + formate + 2,5-diamino-4-hydroxy-6-(5-phosphonatoribosylamino)pyrimidine(3-) in the intracellular. GTP 7,8-8,9-dihydrolase (diphosphate-forming) (EC 3.5.4.25), encoded by MYCGRDRAFT_31520.
- H(+) + NADH(2-) + 2,5-diamino-4-hydroxy-6-(5-phosphonatoribosylamino)pyrimidine(3-) ⇌ 2,5-diamino-6-(1-D-ribitylamino)pyrimidin-4(3H)-one 5'-phosphate + NAD(+) in the intracellular. 2,5-diamino-6-(5-phospho-D-ribitylamino)pyrimidin-4(3H)-one:NAD+ 1'-oxidoreductase (EC 1.1.1.302), encoded by MYCGRDRAFT_32102.
- H(+) + NADPH + 2,5-diamino-4-hydroxy-6-(5-phosphonatoribosylamino)pyrimidine(3-) ⇌ 2,5-diamino-6-(1-D-ribitylamino)pyrimidin-4(3H)-one 5'-phosphate + NADP(+) in the intracellular. 2,5-diamino-6-(5-phospho-D-ribitylamino)pyrimidin-4(3H)-one:NADP+ 1'-oxidoreductase (EC 1.1.1.302), encoded by MYCGRDRAFT_32102.
- H(+) + 1-deoxy-L-glycero-tetrulose 4-phosphate + formate ⇌ D-ribulose 5-phosphate(2-) in the intracellular. D-ribulose 5-phosphate formate-lyase (L-3,4-dihydroxybutan-2-one 4-phosphate-forming) (EC 4.1.99.12), encoded by MYCGRDRAFT_103868.
- H2O + flavin mononucleotide ⇌ riboflavin + phosphate in the intracellular. riboflavin-5-phosphate phosphohydrolase (acid optimum) (EC 3.1.3.-, 3.1.3.2), encoded by PTPL-1.
- H(+) + flavin mononucleotide + ADP ⇌ riboflavin + ATP in the intracellular. ATP:riboflavin 5'-phosphotransferase (EC 2.7.1.26), encoded by MYCGRDRAFT_40195.
- H(+) + riboflavin + 5-amino-6-(D-ribitylamino)uracil ⇌ H(+) + 2 6,7-dimethyl-8-(1-D-ribityl)lumazine in the intracellular. 6,7-Dimethyl-8-(1-D-ribityl)lumazine:6,7-dimethyl-8-(1-D-ribityl)lumazine 2,3-butanediyltransferase (EC 2.5.1.9), encoded by MYCGRDRAFT_84472.
- H(+) + 6,7-dimethyl-8-(1-D-ribityl)lumazine + 2 H2O + phosphate ⇌ H(+) + 1-deoxy-L-glycero-tetrulose 4-phosphate + 5-amino-6-(D-ribitylamino)uracil in the intracellular. 5-amino-6-(D-ribitylamino)uracil butanedionetransferase (EC 2.5.1.78, 2.5.1.9), encoded by MYCGRDRAFT_73778.
- H(+) + CDP + flavin mononucleotide ⇌ riboflavin + CTP(3-) in the intracellular. CTP:riboflavin 5'-phosphotransferase (EC 2.7.1.161), encoded by MYCGRDRAFT_40195.

Genes: MYCGRDRAFT_103868, MYCGRDRAFT_62649, PTPL-1, MYCGRDRAFT_40195, MYCGRDRAFT_31520, MYCGRDRAFT_73778, MYCGRDRAFT_84472, MYCGRDRAFT_32102